One subsystem of EMBL GEMs Mobilicoccus pelagius NBRC 104925, a genome-scale metabolic model of Mobilicoccus pelagius NBRC 104925: 24 reactions and 27 genes.
The model file names no subsystems; reactions are grouped by the subsystem or pathway that their identifiers have in BiGG, VMH, KEGG or MetaCyc, so a group may be only a fragment of its pathway.

1. Alcohol dehydrogenase (ethanol, NADP), EC 1.1.1.1, 1.1.1.184, 1.1.1.2
   Ethanol + NADP+ <=> Acetaldehyde + H+ + NADPH  (cytosol)
   Genes: WP_009483588.1

2. Enolase, EC 4.2.1.11
   D-Glycerate 2-phosphate <=> H2O + Phosphoenolpyruvate  (cytosol)
   Genes: WP_009482533.1

3. Pyruvate kinase, EC 2.7.1.40
   ADP + H+ + Phosphoenolpyruvate => ATP + Pyruvate  (cytosol)
   Genes: WP_009481706.1 or WP_009481782.1

4. L-lactate dehydrogenase, EC 1.1.1.27
   L-Lactate + NAD+ <=> H+ + NADH + Pyruvate  (cytosol)
   Genes: WP_009481272.1

5. Pyruvate dehydrogenase, EC 2.3.1.12
   CoA + NAD+ + Pyruvate => Acetyl-CoA + CO2 + NADH  (cytosol)
   Genes: WP_009481711.1 and WP_009481753.1 and WP_009482303.1

6. Glucose 6 phosphate isomerase, EC 5.3.1.9
   Beta D glucose 6 phosphate <=> D-Fructose 6-phosphate  (cytosol)

7. Phosphofructokinase, EC 2.7.1.11
   ATP + D-Fructose 6-phosphate => ADP + D-Fructose 1,6-bisphosphate + H+  (cytosol)
   Genes: WP_009481486.1

8. Fructose-bisphosphate aldolase, EC 4.1.2.13
   D-Fructose 1,6-bisphosphate <=> Dihydroxyacetone phosphate + Glyceraldehyde 3-phosphate  (cytosol)
   Genes: WP_009483213.1

9. Triose-phosphate isomerase, EC 5.3.1.1
   Dihydroxyacetone phosphate <=> Glyceraldehyde 3-phosphate  (cytosol)
   Genes: WP_009482995.1 or WP_009482996.1

10. Glyceraldehyde-3-phosphate dehydrogenase, EC 1.2.1.59
   Glyceraldehyde 3-phosphate + NAD+ + Phosphate <=> 3-Phospho-D-glyceroyl phosphate + H+ + NADH  (cytosol)
   Genes: WP_009482997.1

11. Phosphoglycerate kinase, EC 2.7.2.3
   3-Phospho-D-glycerate + ATP <=> 3-Phospho-D-glyceroyl phosphate + ADP  (cytosol)
   Genes: WP_009482996.1

12. Fructose-bisphosphatase, EC 3.1.3.11
   D-Fructose 1,6-bisphosphate + H2O => D-Fructose 6-phosphate + Phosphate  (cytosol)
   Genes: WP_009482331.1

13. Glucose-6-phosphate isomerase, EC 5.3.1.9
   D-Glucose 6-phosphate <=> D-Fructose 6-phosphate  (cytosol)
   Genes: WP_009483429.1

14. Glycine-cleavage complex, EC 1.8.1.4
   NAD+ + Dihydrolipolprotein => H+ + NADH + Lipoylprotein  (cytosol)

15. PEPCK re, EC 4.1.1.32
   GTP + Oxaloacetate => CO2 + GDP + Phosphoenolpyruvate  (cytosol)
   Genes: WP_009760634.1

16. Phosphoglycerate mutase, EC 5.4.2.12
   D-Glycerate 2-phosphate <=> 3-Phospho-D-glycerate  (cytosol)
   Genes: WP_009481064.1 or WP_009481308.1 or WP_009481890.1 or WP_083841743.1

17. Glucose-6-phosphate phosphatase, EC 3.1.3.9
   D-Glucose 6-phosphate + H2O => D-Glucose + Phosphate  (cytosol)
   Genes: WP_009482390.1

18. Hexokinase (D-glucose:ATP), EC 2.7.1.2
   ATP + D-Glucose => ADP + D-Glucose 6-phosphate + H+  (cytosol)
   Genes: WP_009483327.1

19. 1,4-alpha-glucan branching enzyme (glycogen -> bglycogen), EC 2.4.1.18
   Glycogen => Branching glycogen  (cytosol)
   Genes: WP_009481941.1

20. Glycogen phosphorylase, EC 2.4.1.1
   Branching glycogen + Phosphate => D-Glucose 1-phosphate  (cytosol)
   Genes: WP_083841776.1

21. Glucose-1-phosphate adenylyltransferase, EC 2.7.7.27
   ATP + D-Glucose 1-phosphate + H+ => ADPglucose + Diphosphate  (cytosol)
   Genes: WP_009482951.1 or WP_040634545.1

22. Glycogen synthase (ADPGlc), EC 2.4.1.21
   ADPglucose => ADP + Glycogen + H+  (cytosol)

23. Glycogen phosphorylase
   Glycogen + Phosphate => D-Glucose 1-phosphate  (cytosol)
   Genes: WP_009481941.1 or WP_083841776.1

24. Glycogen debranching enzyme (bglycogen -> glycogen), EC 2.4.1.18
   Branching glycogen => Glycogen  (cytosol)
   Genes: WP_009483242.1

Subsystem: Glycolysis / Gluconeogenesis